Organism: Intrasporangium chromatireducens Q5-1. Proteins placed by automatic annotation (unreviewed entries).

Other members. Genes: efp (N864_02445, W9GS03)

Pathway: polypeptide chain elongation (protein biosynthesis) in Intrasporangium chromatireducens Q5-1.
